Organism: Carpinus fangiana
Source: MapMan bin assignment (PLAZA 5.0)

Genes assigned to this bin (1):
- Cfa016130

MapMan bin: RNA processing > ribonuclease activities > RNA-dependent RNase P complex > component RPP14/POP5
Identifier: 16.6.3.5
Parent bin: RNA processing > ribonuclease activities > RNA-dependent RNase P complex
